Organism: Paracoccus liaowanqingii. Proteins placed by automatic annotation (unreviewed entries).

Other members. Genes: puuE (E4L95_05090, A0A4Z1CR18)

Pathway: urate degradation (purine metabolism) in Paracoccus liaowanqingii.
